A KEGG organism pathway
Organism: Vanessa cardui (painted lady) (Eukaryotes > Animals > Insects > Lepidoptera)
Derived from the reference map by orthology, which does not show that the pathway is active here.

[Interactions and regulation (reference wiring, genes placed by orthology)]
LOC124530547 activates Dredd.
Dredd activates Caspase1/Casp-4.
HtrA2 inhibits Diap2/Det.
Diap2/Det inhibits Caspase1/Casp-4 and ICE.
Septin4 inhibits Diap2/Det.
Iap inhibits Caspase1/Casp-4.
Iap inhibits Dronc by ubiquitination.
Dronc activates Caspase1/Casp-4.

[Genes]
LOC124530547 (124530547): fas-associated death domain protein-like isoform X1 [K02373]
Dredd (124533545): caspase-8 [K04398; EC 3.4.22.61]
Caspase1 (124533378): caspase-1-like [K04397; EC 3.4.22.60]
Casp-4 (124540067): caspase-1-like [K04397; EC 3.4.22.60]
ICE (124531149): caspase-3-like [K02187; EC 3.4.22.56]
LOC124536940 (124536940): cytochrome c [K08738]
HtrA2 (124539739): serine protease HTRA2, mitochondrial [K08669; EC 3.4.21.108]
Septin4 (124533996): septin-2 isoform X1 [K16943]
Diap2 (124543193): baculoviral IAP repeat-containing protein 7-B isoform X1 [K16060]
Det (124529877): baculoviral IAP repeat-containing protein 5 [K08731]
bsk (124536978): stress-activated protein kinase JNK isoform X1 [K04440; EC 2.7.11.24]
Dronc (124533344): caspase Dronc [K20009; EC 3.4.22.-]
124531374: uncharacterized protein LOC124531374 [K20017]
Iap (124543202): putative inhibitor of apoptosis isoform X1 [K16061]
Atg6 (124540793): beclin-1-like protein [K08334]
Bruce (124538421): baculoviral IAP repeat-containing protein 6 isoform X1 [K10586; EC 2.3.2.23]

The pathway described above: Apoptosis - multiple species - Vanessa cardui (painted lady)
KEGG pathway vcd04215
Class: Cellular Processes > Cell growth and death
